L-lysine biosynthesis via DAP pathway in Amphritea opalescens

Class: Amino-acid biosynthesis. Proteins placed by automatic annotation (unreviewed entries).

Sub-pathway: (S)-tetrahydrodipicolinate from L-aspartate
Step 1 of 4: aspartate kinase (EC 2.7.2.4). Genes: EH243_04680 (A0A430KTQ0)
  L-aspartate + ATP = 4-phospho-L-aspartate + ADP [RHEA:23776]
Step 2 of 4: aspartate-semialdehyde dehydrogenase (EC 1.2.1.11). Genes: asd (EH243_01180, A0A430KVQ8)
  L-aspartate 4-semialdehyde + phosphate + NADP(+) = 4-phospho-L-aspartate + NADPH + H(+) [RHEA:24284]
Step 3 of 4: 4-hydroxy-tetrahydrodipicolinate synthase (EC 4.3.3.7). Genes: dapA (EH243_10400, A0A430KQ89)
  L-aspartate 4-semialdehyde + pyruvate = (2S,4S)-4-hydroxy-2,3,4,5-tetrahydrodipicolinate + H2O + H(+) [RHEA:34171]
Step 4 of 4: 4-hydroxy-tetrahydrodipicolinate reductase (EC 1.17.1.8). Genes: dapB (EH243_05305, A0A430KU32)
  (S)-2,3,4,5-tetrahydrodipicolinate + NADP(+) + H2O = (2S,4S)-4-hydroxy-2,3,4,5-tetrahydrodipicolinate + NADPH + H(+) [RHEA:35331]
  (S)-2,3,4,5-tetrahydrodipicolinate + NAD(+) + H2O = (2S,4S)-4-hydroxy-2,3,4,5-tetrahydrodipicolinate + NADH + H(+) [RHEA:35323]

Sub-pathway: LL-2,6-diaminopimelate from (S)-tetrahydrodipicolinate (succinylase route)
Step 1 of 3: 2,3,4,5-tetrahydropyridine-2,6-dicarboxylate N-succinyltransferase (EC 2.3.1.117). Genes: dapD (EH243_05820, A0A430KSZ8)
  (S)-2,3,4,5-tetrahydrodipicolinate + succinyl-CoA + H2O = (S)-2-succinylamino-6-oxoheptanedioate + CoA [RHEA:17325]
Step 3 of 3: succinyl-diaminopimelate desuccinylase (EC 3.5.1.18). Genes: dapE (EH243_05825, A0A430KSZ0)
  N-succinyl-(2S,6S)-2,6-diaminopimelate + H2O = (2S,6S)-2,6-diaminopimelate + succinate [RHEA:22608]

Sub-pathway: DL-2,6-diaminopimelate from LL-2,6-diaminopimelate
Step 1 of 1: diaminopimelate epimerase (EC 5.1.1.7). Genes: dapF (EH243_02885, A0A430KUG1)
  (2S,6S)-2,6-diaminopimelate = meso-2,6-diaminopimelate [RHEA:15393]

Sub-pathway: L-lysine from DL-2,6-diaminopimelate
Step 1 of 1: diaminopimelate decarboxylase (EC 4.1.1.20). Genes: lysA (EH243_02880, A0A430KV02)
  meso-2,6-diaminopimelate + H(+) = L-lysine + CO2 [RHEA:15101]
